Ribosome - Rhodococcus sp. 008
KEGG pathway rhod03010
Organism: Rhodococcus sp. 008 (Prokaryotes > Bacteria > Actinomycetota > Rhodococcus)
Projected from a reference pathway through KEGG orthologs, so not all of it need apply to this organism.
Class: Genetic Information Processing > Translation

## Genes
- AOT96_00540: 16S ribosomal RNA [K01977]
- AOT96_13300: 16S ribosomal RNA [K01977]
- AOT96_13370: 16S ribosomal RNA [K01977]
- AOT96_26515: 16S ribosomal RNA [K01977]
- AOT96_29980: 16S ribosomal RNA [K01977]
- AOT96_00535: 23S ribosomal RNA [K01980]
- AOT96_13305: 23S ribosomal RNA [K01980]
- AOT96_13375: 23S ribosomal RNA [K01980]
- AOT96_26510: 23S ribosomal RNA [K01980]
- AOT96_29975: 23S ribosomal RNA [K01980]
- rrf (AOT96_00530): 5S ribosomal RNA [K01985]
- rrf (AOT96_13310): 5S ribosomal RNA [K01985]
- rrf (AOT96_13380): 5S ribosomal RNA [K01985]
- rrf (AOT96_26505): 5S ribosomal RNA [K01985]
- rrf (AOT96_29970): 5S ribosomal RNA [K01985]
- rpsA (AOT96_26725): 30S ribosomal protein S1 [K02945]
- AOT96_23100: 30S ribosomal protein S2 [K02967]
- AOT96_19765: 30S ribosomal protein S3 [K02982]
- AOT96_19870: 30S ribosomal protein S4 [K02986]
- AOT96_19820: 30S ribosomal protein S5 [K02988]
- AOT96_09525: 30S ribosomal protein S6 [K02990]
- AOT96_19290: 30S ribosomal protein S7 [K02992]
- AOT96_19805: 30S ribosomal protein S8 [K02994]
- AOT96_19950: 30S ribosomal protein S9 [K02996]
- AOT96_19730: 30S ribosomal protein S10 [K02946]
- AOT96_19865: 30S ribosomal protein S11 [K02948]
- AOT96_19285: 30S ribosomal protein S12 [K02950]
- AOT96_19860: 30S ribosomal protein S13 [K02952]
- AOT96_02235: 30S ribosomal protein S14 [K02954]
- rpsN (AOT96_19800): 30S ribosomal protein S14 [K02954]
- AOT96_23580: 30S ribosomal protein S15 [K02956]
- AOT96_22945: 30S ribosomal protein S16 [K02959]
- AOT96_19780: 30S ribosomal protein S17 [K02961]
- AOT96_02240: 30S ribosomal protein S18 [K02963]
- AOT96_09515: 30S ribosomal protein S18 [K02963]
- AOT96_19755: 30S ribosomal protein S19 [K02965]
- AOT96_28960: 30S ribosomal protein S20 [K02968]
- AOT96_19070: 50S ribosomal protein L1 [K02863]
- AOT96_19750: 50S ribosomal protein L2 [K02886]
- AOT96_19735: 50S ribosomal protein L3 [K02906]
- AOT96_19740: 50S ribosomal protein L4 [K02926]
- AOT96_19795: 50S ribosomal protein L5 [K02931]
- AOT96_19810: 50S ribosomal protein L6 [K02933]
- AOT96_09510: 50S ribosomal protein L9 [K02939]
- AOT96_19080: 50S ribosomal protein L10 [K02864]
- AOT96_19065: 50S ribosomal protein L11 [K02867]
- AOT96_19085: 50S ribosomal protein L7/L12 [K02935]
- AOT96_19945: 50S ribosomal protein L13 [K02871]
- AOT96_19785: 50S ribosomal protein L14 [K02874]
- AOT96_19830: 50S ribosomal protein L15 [K02876]
- AOT96_19770: 50S ribosomal protein L16 [K02878]
- AOT96_19880: 50S ribosomal protein L17 [K02879]
- AOT96_19815: 50S ribosomal protein L18 [K02881]
- rplS (AOT96_23010): 50S ribosomal protein L19 [K02884]
- AOT96_26635: 50S ribosomal protein L20 [K02887]
- AOT96_29335: 50S ribosomal protein L21 [K02888]
- AOT96_19760: 50S ribosomal protein L22 [K02890]
- AOT96_19745: 50S ribosomal protein L23 [K02892]
- AOT96_19790: 50S ribosomal protein L24 [K02895]
- AOT96_01830: 50S ribosomal protein L25/general stress protein Ctc [K02897]
- AOT96_29330: 50S ribosomal protein L27 [K02899]
- AOT96_02225: 50S ribosomal protein L28 [K02902]
- AOT96_19775: 50S ribosomal protein L29 [K02904]
- AOT96_19825: 50S ribosomal protein L30 [K02907]
- AOT96_02215: 50S ribosomal protein L31 [K02909]
- AOT96_30070: 50S ribosomal protein L31 [K02909]
- AOT96_02210: 50S ribosomal protein L32 [K02911]
- AOT96_02230: 50S ribosomal protein L33 [K02913]
- AOT96_19035: 50S ribosomal protein L33 [K02913]
- AOT96_26640: 50S ribosomal protein L35 [K02916]
